Organism: Daucus carota
Source: MapMan bin assignment (PLAZA 5.0)

Component (9):
DCAR_001869, DCAR_025371, DCAR_001979, DCAR_021532, DCAR_021941, DCAR_013681, DCAR_011137, DCAR_017049, DCAR_010773

MapMan bin: Cytoskeleton organisation > microtubular network > alpha-beta-Tubulin heterodimer
Identifier: 20.1.1
Parent bin: Cytoskeleton organisation > microtubular network
Child terms with annotated genes: Cytoskeleton organisation > microtubular network > alpha-beta-Tubulin heterodimer > component alpha-Tubulin (9)
